MapMan bin: Protein translocation > peroxisome > importomer translocation system > cargo-receptor docking complex > component Pex14
Species: Saccharum spontaneum
Database: MapMan bin assignment (PLAZA 5.0)
Identifier: 23.4.1.2.2
Parent bin: Protein translocation > peroxisome > importomer translocation system > cargo-receptor docking complex

Genes assigned to this bin (7):
Sspon.03G0018400-1A, Sspon.03G0018400-2C, Sspon.07G0001430-1A, Sspon.07G0001430-1P, Sspon.07G0016490-1A, Sspon.07G0021330-1B, Sspon.07G0021330-2D
